MapMan bin: Cell cycle organisation > cell cycle control > cyclin-dependent regulation
Species: Digitaria exilis
Database: MapMan bin assignment (PLAZA 5.0)
Identifier: 13.1.1
Parent bin: Cell cycle organisation > cell cycle control
Child terms with annotated genes: Cell cycle organisation > cell cycle control > cyclin-dependent regulation > cyclin activities (75); Cell cycle organisation > cell cycle control > cyclin-dependent regulation > cyclin-dependent protein kinase complex (20); Cell cycle organisation > cell cycle control > cyclin-dependent regulation > cyclin-dependent protein kinase inhibitor activities (17)

Cell cycle organisation > cell cycle control > cyclin-dependent regulation > cyclin activities (75):
- Dexi7B01G0016320
- Dexi3B01G0035510
- Dexi2A01G0020090
- Dexi9A01G0041770
- Dexi9B01G0040920
- Dexi5B01G0030370
- DexiUA01G0007290
- Dexi1A01G0003060
- Dexi2A01G0022400
- Dexi9B01G0011930
- Dexi2A01G0033600
- Dexi2B01G0032290
- Dexi7B01G0015160
- Dexi7A01G0014290
- Dexi9B01G0032330
- Dexi2B01G0020920
- DexiUA01G0027090
- Dexi7A01G0019670
- Dexi9A01G0028750
- Dexi9B01G0012120
- Dexi1A01G0002460
- Dexi3A01G0006950
- Dexi9A01G0033470
- Dexi2B01G0012170
- Dexi1B01G0002400
- Dexi2B01G0015620
- Dexi6B01G0014930
- Dexi4A01G0008320
- Dexi5A01G0030040
- Dexi3B01G0006940
- Dexi4A01G0024230
- Dexi7B01G0015170
- Dexi1B01G0003150
- Dexi8B01G0016910
- Dexi7B01G0020130
- DexiUA01G0025780
- Dexi5A01G0013340
- Dexi4B01G0008680
- Dexi1A01G0022110
- Dexi2A01G0013030
- Dexi5A01G0000630
- Dexi9B01G0043010
- Dexi9A01G0028760
- Dexi3A01G0033880
- Dexi9B01G0027640
- Dexi2A01G0016580
- Dexi9A01G0042470
- Dexi9B01G0041590
- Dexi5A01G0034370
- Dexi3B01G0020710
- Dexi8A01G0018440
- Dexi3A01G0029950
- Dexi5B01G0000610
- Dexi9B01G0027630
- Dexi1B01G0020820
- Dexi5B01G0013590
- Dexi9A01G0043800
- DexiUA01G0016310
- Dexi5B01G0034440
- DexiUA01G0007330
- Dexi4B01G0023600
- Dexi7B01G0020450
- Dexi3B01G0035300
- DexiUA01G0004740
- Dexi2A01G0029910
- Dexi9A01G0016440
- Dexi9A01G0016250
- Dexi7A01G0015600
- Dexi2B01G0028820
- Dexi4B01G0022660
- Dexi3B01G0031190
- Dexi2B01G0018890
- Dexi4A01G0023180
- Dexi9B01G0048950
- Dexi6A01G0016230

Cell cycle organisation > cell cycle control > cyclin-dependent regulation > cyclin-dependent protein kinase complex (20):
Dexi1A01G0001970 Dexi1A01G0019650 Dexi1B01G0002030 Dexi1B01G0018260 Dexi3A01G0001100 Dexi3A01G0025190 Dexi3B01G0001230 Dexi3B01G0025830 Dexi4A01G0013860 Dexi4A01G0013870 Dexi4B01G0013900 Dexi4B01G0013910 Dexi5A01G0039340 Dexi5B01G0039010 Dexi6A01G0018160 Dexi6B01G0016790 Dexi9A01G0027630 Dexi9A01G0047140 Dexi9B01G0026550 Dexi9B01G0046550

Cell cycle organisation > cell cycle control > cyclin-dependent regulation > cyclin-dependent protein kinase inhibitor activities (17):
Dexi1A01G0002930 Dexi1A01G0006120 Dexi1A01G0028310 Dexi1B01G0003030 Dexi1B01G0005830 Dexi1B01G0020560 Dexi1B01G0027110 Dexi2A01G0022210 Dexi2B01G0020680 Dexi6A01G0018630 Dexi8A01G0015370 Dexi9A01G0003090 Dexi9A01G0047800 Dexi9B01G0002840 Dexi9B01G0020430 Dexi9B01G0047140 DexiUA01G0027200
